L-leucine degradation in Rhizopus azygosporus

Class: Amino-acid degradation. Proteins placed by automatic annotation (unreviewed entries).

Sub-pathway: (S)-3-hydroxy-3-methylglutaryl-CoA from 3-isovaleryl-CoA
Step 2 of 3: methylcrotonoyl-CoA carboxylase (EC 6.4.1.4). Genes: MCCC2_1 (CU097_007610, A0A367K919), MCCC2_2 (CU097_014965, A0A367KAS6), CU097_007301 (A0A367KBS8)
  3-methylbut-2-enoyl-CoA + hydrogencarbonate + ATP = 3-methyl-(2E)-glutaconyl-CoA + ADP + phosphate + H(+) [RHEA:13589]
